IMP biosynthesis via de novo pathway in Capnocytophaga endodontalis

Class: Purine metabolism. Proteins placed by automatic annotation (unreviewed entries).

Sub-pathway: IMP from 5-formamido-1-(5-phospho-D-ribosyl)imidazole-4-carboxamide
Step 1 of 1: IMP cyclohydrolase (EC 3.5.4.10); phosphoribosylaminoimidazolecarboxamide formyltransferase (EC 2.1.2.3). Genes: purH (CBG49_10900, A0A1Z4BQJ5)
  IMP + H2O = 5-formamido-1-(5-phospho-D-ribosyl)imidazole-4-carboxamide [RHEA:18445]
  (6R)-10-formyltetrahydrofolate + 5-amino-1-(5-phospho-beta-D-ribosyl)imidazole-4-carboxamide = 5-formamido-1-(5-phospho-D-ribosyl)imidazole-4-carboxamide + (6S)-5,6,7,8-tetrahydrofolate [RHEA:22192]

Sub-pathway: N(1)-(5-phospho-D-ribosyl)glycinamide from 5-phospho-alpha-D-ribose 1-diphosphate
Step 2 of 2: phosphoribosylamine--glycine ligase (EC 6.3.4.13). Genes: purD (CBG49_01820, A0A1Z4BKX0)
  5-phospho-beta-D-ribosylamine + glycine + ATP = N(1)-(5-phospho-beta-D-ribosyl)glycinamide + ADP + phosphate + H(+) [RHEA:17453]

Sub-pathway: N(2)-formyl-N(1)-(5-phospho-D-ribosyl)glycinamide from N(1)-(5-phospho-D-ribosyl)glycinamide (10-formyl THF route)
Step 1 of 1: phosphoribosylglycinamide formyltransferase 1 (EC 2.1.2.2). Genes: purN (CBG49_03545, A0A1Z4BLU6)
  N(1)-(5-phospho-beta-D-ribosyl)glycinamide + (6R)-10-formyltetrahydrofolate = N(2)-formyl-N(1)-(5-phospho-beta-D-ribosyl)glycinamide + (6S)-5,6,7,8-tetrahydrofolate + H(+) [RHEA:15053]

Sub-pathway: 5-amino-1-(5-phospho-D-ribosyl)imidazole from N(2)-formyl-N(1)-(5-phospho-D-ribosyl)glycinamide
Step 1 of 2: phosphoribosylformylglycinamidine synthase (EC 6.3.5.3). Genes: purL (CBG49_04915, A0A1Z4BMH6)
  N(2)-formyl-N(1)-(5-phospho-beta-D-ribosyl)glycinamide + L-glutamine + ATP + H2O = 2-formamido-N(1)-(5-O-phospho-beta-D-ribosyl)acetamidine + L-glutamate + ADP + phosphate + H(+) [RHEA:17129]
Step 2 of 2: phosphoribosylformylglycinamidine cyclo-ligase (EC 6.3.3.1). Genes: CBG49_08300 (A0A1Z4BP52)
  2-formamido-N(1)-(5-O-phospho-beta-D-ribosyl)acetamidine + ATP = 5-amino-1-(5-phospho-beta-D-ribosyl)imidazole + ADP + phosphate + H(+) [RHEA:23032]

Sub-pathway: 5-amino-1-(5-phospho-D-ribosyl)imidazole-4-carboxylate from 5-amino-1-(5-phospho-D-ribosyl)imidazole (N5-CAIR route)
Step 1 of 2: 5-(carboxyamino)imidazole ribonucleotide synthase (EC 6.3.4.18). Genes: purK (CBG49_02150, A0A1Z4BL29)
  5-amino-1-(5-phospho-beta-D-ribosyl)imidazole + hydrogencarbonate + ATP = 5-carboxyamino-1-(5-phospho-D-ribosyl)imidazole + ADP + phosphate + 2 H(+) [RHEA:19317]
Step 2 of 2: 5-(carboxyamino)imidazole ribonucleotide mutase (EC 5.4.99.18). Genes: purE (CBG49_08155, A0A1Z4BP20)
  5-carboxyamino-1-(5-phospho-D-ribosyl)imidazole + H(+) = 5-amino-1-(5-phospho-D-ribosyl)imidazole-4-carboxylate [RHEA:13193]

Sub-pathway: 5-amino-1-(5-phospho-D-ribosyl)imidazole-4-carboxamide from 5-amino-1-(5-phospho-D-ribosyl)imidazole-4-carboxylate
Step 1 of 2: phosphoribosylaminoimidazolesuccinocarboxamide synthase (EC 6.3.2.6). Genes: purC (CBG49_13035, A0A1Z4BRT7)
  5-amino-1-(5-phospho-D-ribosyl)imidazole-4-carboxylate + L-aspartate + ATP = (2S)-2-[5-amino-1-(5-phospho-beta-D-ribosyl)imidazole-4-carboxamido]succinate + ADP + phosphate + 2 H(+) [RHEA:22628]
Step 2 of 2: adenylosuccinate lyase (EC 4.3.2.2). Genes: CBG49_14885 (A0A1Z4BSJ1)
  (2S)-2-[5-amino-1-(5-phospho-beta-D-ribosyl)imidazole-4-carboxamido]succinate = 5-amino-1-(5-phospho-beta-D-ribosyl)imidazole-4-carboxamide + fumarate [RHEA:23920]
  N(6)-(1,2-dicarboxyethyl)-AMP = fumarate + AMP [RHEA:16853]
